Vesicle trafficking > Golgi-ER retrograde trafficking > vesicle tethering > DSL1 tethering complex
Oryza sativa ssp. japonica, MapMan bin assignment (PLAZA 5.0)

Identifier: 22.2.3.2
Parent bin: Vesicle trafficking > Golgi-ER retrograde trafficking > vesicle tethering
Child terms with annotated genes: Vesicle trafficking > Golgi-ER retrograde trafficking > vesicle tethering > DSL1 tethering complex > component MAG2 (1); Vesicle trafficking > Golgi-ER retrograde trafficking > vesicle tethering > DSL1 tethering complex > component MIP1 (1); Vesicle trafficking > Golgi-ER retrograde trafficking > vesicle tethering > DSL1 tethering complex > component MIP3 (1)

Vesicle trafficking > Golgi-ER retrograde trafficking > vesicle tethering > DSL1 tethering complex > component MAG2 (1):
LOC4330726

Vesicle trafficking > Golgi-ER retrograde trafficking > vesicle tethering > DSL1 tethering complex > component MIP1 (1):
- LOC4350690 (centromere/kinetochore protein zw10 homolog)

Vesicle trafficking > Golgi-ER retrograde trafficking > vesicle tethering > DSL1 tethering complex > component MIP3 (1):
- LOC4349884 (sec1 family domain-containing protein MIP3)
